MapMan bin: External stimuli response > light > red/far red light > substrate adaptor module of CUL4-DDB1 ubiquitin ligase complex
Species: Pisum sativum
Database: MapMan bin assignment (PLAZA 5.0)
Identifier: 26.1.1.3
Parent bin: External stimuli response > light > red/far red light
Child terms with annotated genes: External stimuli response > light > red/far red light > substrate adaptor module of CUL4-DDB1 ubiquitin ligase complex > component COP1 (1); External stimuli response > light > red/far red light > substrate adaptor module of CUL4-DDB1 ubiquitin ligase complex > regulator component SPA (2)

External stimuli response > light > red/far red light > substrate adaptor module of CUL4-DDB1 ubiquitin ligase complex > component COP1 (1):
Psat2g025120

External stimuli response > light > red/far red light > substrate adaptor module of CUL4-DDB1 ubiquitin ligase complex > regulator component SPA (2):
- Psat2g185080
- Psat4g159720
